Organism: Pseudobacillus wudalianchiensis. Proteins placed by automatic annotation (unreviewed entries).

Sub-pathway: glycine from L-serine
Step 1 of 1: glycine hydroxymethyltransferase (EC 2.1.2.1). Genes: glyA (A8F95_05220, A0A1B9AYI9), glyA (A8F95_06960, A0A1B9AYU1)
  (6R)-5,10-methylene-5,6,7,8-tetrahydrofolate + glycine + H2O = (6S)-5,6,7,8-tetrahydrofolate + L-serine [RHEA:15481]

Pathway: glycine biosynthesis (amino-acid biosynthesis) in Pseudobacillus wudalianchiensis.
